Organism: Aquilegia oxysepala
Source: MapMan bin assignment (PLAZA 5.0)

Genes assigned to this bin (1):
- Aqoxy3G03270

MapMan bin: Amino acid metabolism > degradation > lysine > D-2-hydroxyglutarate synthase
Identifier: 4.2.4.3
Parent bin: Amino acid metabolism > degradation > lysine
